Glycolysis / Gluconeogenesis in Treponema bryantii NK4A124
Subsystem of EMBL GEMs Treponema bryantii NK4A124, a genome-scale metabolic model of Treponema bryantii NK4A124. It holds 20 reactions and 22 genes.
The model file names no subsystems; reactions are grouped by the subsystem or pathway that their identifiers have in BiGG, VMH, KEGG or MetaCyc, so a group may be only a fragment of its pathway.

1. Alcohol dehydrogenase (ethanol, NADP) (ALCD2y), EC 1.1.1.1, 1.1.1.184, 1.1.1.2
   Ethanol + Nicotinamide adenine dinucleotide phosphate ⇌ Acetaldehyde + H+ + Nicotinamide adenine dinucleotide phosphate - reduced  (cytosol)
   Genes: WP_022933098.1

2. Enolase (ENO), EC 4.2.1.11
   D-Glycerate 2-phosphate ⇌ H2O + Phosphoenolpyruvate  (cytosol)
   Genes: WP_022933060.1

3. Pyruvate kinase (PYK), EC 2.7.1.40
   ADP + H+ + Phosphoenolpyruvate → ATP + Pyruvate  (cytosol)
   Genes: WP_022931347.1

4. L-lactate dehydrogenase (LDH_L), EC 1.1.1.27
   L-Lactate + Nicotinamide adenine dinucleotide ⇌ H+ + Nicotinamide adenine dinucleotide - reduced + Pyruvate  (cytosol)
   Genes: WP_022931416.1

5. Glucose-1-phosphatase (G1PPpp), EC 3.1.3.10
   D-Glucose 1-phosphate + H2O → D-Glucose + Phosphate  (periplasm)
   Genes: WP_022930743.1

6. Glucose 6 phosphate isomerase (G6PI3), EC 5.3.1.9
   Beta D glucose 6 phosphate ⇌ D-Fructose 6-phosphate  (cytosol)
   Genes: WP_022932506.1

7. Phosphofructokinase (PFK), EC 2.7.1.11
   ATP + D-Fructose 6-phosphate → ADP + D-Fructose 1,6-bisphosphate + H+  (cytosol)
   Genes: WP_051142236.1

8. Fructose-bisphosphate aldolase (FBA), EC 4.1.2.13
   D-Fructose 1,6-bisphosphate ⇌ Dihydroxyacetone phosphate + Glyceraldehyde 3-phosphate  (cytosol)
   Genes: WP_027726903.1

9. Triose-phosphate isomerase (TPI), EC 5.3.1.1
   Dihydroxyacetone phosphate ⇌ Glyceraldehyde 3-phosphate  (cytosol)
   Genes: WP_022931258.1 or WP_022931260.1

10. Glyceraldehyde-3-phosphate dehydrogenase (GAPD), EC 1.2.1.59
   Glyceraldehyde 3-phosphate + Nicotinamide adenine dinucleotide + Phosphate ⇌ 3-Phospho-D-glyceroyl phosphate + H+ + Nicotinamide adenine dinucleotide - reduced  (cytosol)
   Genes: WP_022931245.1

11. Phosphoglycerate kinase (PGK), EC 2.7.2.3
   3-Phospho-D-glycerate + ATP ⇌ 3-Phospho-D-glyceroyl phosphate + ADP  (cytosol)
   Genes: WP_022931258.1

12. Glucose-6-phosphate isomerase (PGI), EC 5.3.1.9
   D-Glucose 6-phosphate ⇌ D-Fructose 6-phosphate  (cytosol)
   Genes: WP_022932506.1

13. Hexokinase (D-glucose:ATP) (HEX1), EC 2.7.1.2
   ATP + D-Glucose → ADP + D-Glucose 6-phosphate + H+  (cytosol)
   Genes: WP_022930757.1 or WP_022931302.1

14. PEPCK re (PEPCK_re), EC 4.1.1.32
   GTP + Oxaloacetate → CO2 + GDP + Phosphoenolpyruvate  (cytosol)
   Genes: WP_022931957.1

15. Phosphoglycerate mutase (PGM), EC 5.4.2.12
   D-Glycerate 2-phosphate ⇌ 3-Phospho-D-glycerate  (cytosol)
   Genes: WP_022931332.1 or WP_022932524.1 or WP_022933057.1 or WP_022933092.1

16. 1,4-alpha-glucan branching enzyme (glycogen -> bglycogen) (GLBRAN2), EC 2.4.1.18
   Glycogen → Branching glycogen  (cytosol)

17. Glycogen phosphorylase (GLCP2), EC 2.4.1.1
   Branching glycogen + Phosphate → D-Glucose 1-phosphate  (cytosol)
   Genes: WP_022932473.1

18. Glucose-1-phosphate adenylyltransferase (GLGC), EC 2.7.7.27
   ATP + D-Glucose 1-phosphate + H+ → ADPglucose + Diphosphate  (cytosol)
   Genes: WP_022930743.1

19. Glycogen synthase (ADPGlc) (GLCS1), EC 2.4.1.21
   ADPglucose → ADP + Glycogen + H+  (cytosol)
   Genes: WP_022931448.1 or WP_081647525.1 or WP_081647526.1

20. Glycogen phosphorylase (GLCP)
   Glycogen + Phosphate → D-Glucose 1-phosphate  (cytosol)
   Genes: WP_022932473.1

Genes: WP_022933098.1, WP_022933060.1, WP_027726903.1, WP_022930743.1, WP_022932506.1, WP_022931245.1, WP_022932473.1, WP_022931448.1, WP_081647525.1, WP_081647526.1, WP_022930757.1, WP_022931302.1, WP_022931416.1, WP_022931957.1, WP_051142236.1, WP_022931258.1, WP_022931332.1, WP_022932524.1, WP_022933057.1, WP_022933092.1, WP_022931347.1, WP_022931260.1